Fatty acid metabolism in Gossypium harknessii

Class: Lipid metabolism. Proteins placed by automatic annotation (unreviewed entries).

Member: stearoyl-[acyl-carrier-protein] 9-desaturase (EC 1.14.19.2). Genes: Gohar_018752 (A0A7J9GA43), Gohar_008843 (A0A7J9GL45), Gohar_024903 (A0A7J9HHI0), Gohar_021785 (A0A7J9IB46)
  octadecanoyl-[ACP] + 2 reduced [2Fe-2S]-[ferredoxin] + O2 + 2 H(+) = (9Z)-octadecenoyl-[ACP] + 2 oxidized [2Fe-2S]-[ferredoxin] + 2 H2O [RHEA:11776]
Member: long-chain-fatty-acid--CoA ligase (EC 6.2.1.3). Genes: Gohar_016300 (A0A7J9G4L8)
  a long-chain fatty acid + ATP + CoA = a long-chain fatty acyl-CoA + AMP + diphosphate [RHEA:15421]
